Glutathione biosynthesis in Clostridium gasigenes

Class: Sulfur metabolism. Proteins placed by automatic annotation (unreviewed entries).

Sub-pathway: glutathione from L-cysteine and L-glutamate
Step 1 of 2: glutamate--cysteine ligase (EC 6.3.2.2); glutathione synthase (EC 6.3.2.3). Genes: gshAB (SAMN04488529_101394, A0A1H0MB34)
  L-cysteine + L-glutamate + ATP = gamma-L-glutamyl-L-cysteine + ADP + phosphate + H(+) [RHEA:13285]
  gamma-L-glutamyl-L-cysteine + glycine + ATP = glutathione + ADP + phosphate + H(+) [RHEA:13557]
